One subsystem of EMBL GEMs Nitrosomonas halophila Nm1, a genome-scale metabolic model of Nitrosomonas halophila Nm1: 56 reactions and 4 genes.
The model file names no subsystems; reactions are grouped by the subsystem or pathway that their identifiers have in BiGG, VMH, KEGG or MetaCyc, so a group may be only a fragment of its pathway.

1. LalaDgluMdap (tripeptide) transport via diffusion (extracellular to periplasm)
   L-alanine-D-glutamate-meso-2,6-diaminoheptanedioate [extracellular space] ⇌ L-alanine-D-glutamate-meso-2,6-diaminoheptanedioate [periplasm]

2. 4-hydroxy-benzyl alcohol transport via diffusion (extracellular to periplasm)
   4-Hydroxy-benzyl alcohol [extracellular space] ⇌ 4-Hydroxy-benzyl alcohol [periplasm]
   Genes: WP_090413134.1 or WP_090415717.1

3. LalaDgluMdapDala (pentapeptide) transport via diffusion (extracellular to periplasm)
   L-alanine-D-glutamate-meso-2,6-diaminoheptanedioate-D-alanine [extracellular space] ⇌ L-alanine-D-glutamate-meso-2,6-diaminoheptanedioate-D-alanine [periplasm]

4. Acetate transport via diffusion (extracellular to periplasm)
   Acetate [extracellular space] ⇌ Acetate [periplasm]
   Genes: WP_090413134.1 or WP_090415717.1

5. D-alanyl-D-alanine (DalaDala) transport via diffusion (extracellular to periplasm)
   D-Alanyl-D-alanine [extracellular space] ⇌ D-Alanyl-D-alanine [periplasm]

6. GlcNAc-anhMurNAc transport via diffusion (extracellular to periplasm)
   N-Acetyl-D-glucosamine(anhydrous)N-Acetylmuramic acid [extracellular space] ⇌ N-Acetyl-D-glucosamine(anhydrous)N-Acetylmuramic acid [periplasm]

7. Arsenite transport via diffusion (extracellular to periplasm)
   Arsenite [extracellular space] ⇌ Arsenite [periplasm]

8. L-aspartate transport via diffusion (extracellular to periplasm)
   L-Aspartate [extracellular space] ⇌ L-Aspartate [periplasm]

9. Butyrate transport via diffusion (extracellular to periplasm)
   Butyrate (n-C4:0) [extracellular space] ⇌ Butyrate (n-C4:0) [periplasm]
   Genes: WP_090413134.1 or WP_090415717.1

10. Calcium (Ca+2) transport via diffusion (extracellular to periplasm), EC 3.6.3.8
   Calcium [extracellular space] ⇌ Calcium [periplasm]
   Genes: WP_090413134.1 or WP_090415717.1

11. Cadmium (Cd+2) transport via diffusion (extracellular to periplasm)
   Cadmium [extracellular space] ⇌ Cadmium [periplasm]
   Genes: WP_090413134.1 or WP_090415717.1

12. Chloride (Cl-1) transport via diffusion (extracellular to periplasm)
   Chloride [extracellular space] ⇌ Chloride [periplasm]
   Genes: WP_090413134.1 or WP_090415717.1

13. CO2 transport via diffusion (extracellular to periplasm)
   CO2 [extracellular space] ⇌ CO2 [periplasm]
   Genes: WP_090413134.1 or WP_090415717.1

14. Cobalt (Co+2) transport via diffusion (extracellular to periplasm)
   Co2+ [extracellular space] ⇌ Co2+ [periplasm]
   Genes: WP_090413134.1 or WP_090415717.1

15. Copper (Cu+2) transport via diffusion (extracellular to periplasm)
   Cu2+ [extracellular space] ⇌ Cu2+ [periplasm]
   Genes: WP_090413134.1 or WP_090415717.1

16. Copper (Cu+1) transport via diffusion (extracellular to periplasm)
   Cu+ [extracellular space] ⇌ Cu+ [periplasm]
   Genes: WP_090413134.1 or WP_090415717.1

17. D-Alanine transport via diffusion (extracellular to periplasm)
   D-Alanine [extracellular space] ⇌ D-Alanine [periplasm]

18. Ethanol transport via diffusion (extracellular to periplasm)
   Ethanol [extracellular space] ⇌ Ethanol [periplasm]
   Genes: WP_090413134.1 or WP_090415717.1

19. Iron (II) transport via diffusion (extracellular to periplasm)
   Fe2+ [extracellular space] ⇌ Fe2+ [periplasm]
   Genes: WP_090413134.1 or WP_090415717.1

20. Iron (III) transport via diffusion (extracellular to periplasm)
   Fe3+ [extracellular space] ⇌ Fe3+ [periplasm]
   Genes: WP_090413134.1 or WP_090415717.1

21. Formate transport via diffusion (extracellular to periplasm)
   Formate [extracellular space] ⇌ Formate [periplasm]
   Genes: WP_090413134.1 or WP_090415717.1

22. Glycero-3-phosphoethanolamine transport via diffusion (extracellular to periplasm)
   Sn-Glycero-3-phosphoethanolamine [extracellular space] ⇌ Sn-Glycero-3-phosphoethanolamine [periplasm]

23. Glucose transport via diffusion (extracellular to periplasm)
   D-Glucose [extracellular space] ⇌ D-Glucose [periplasm]

24. D-glucuronat transport via diffusion (extracellular to periplasm)
   D-Glucuronate [extracellular space] ⇌ D-Glucuronate [periplasm]
   Genes: WP_090413134.1 or WP_090415717.1

25. Glycerol-3-phosphate transport via diffusion (extracellular to periplasm)
   Glycerol 3-phosphate [extracellular space] ⇌ Glycerol 3-phosphate [periplasm]

26. Glycerol transport via diffusion (extracellular to periplasm)
   Glycerol [extracellular space] ⇌ Glycerol [periplasm]
   Genes: WP_090413134.1 or WP_090415717.1

27. H2O transport via diffusion (extracellular to periplasm)
   H2O [extracellular space] ⇌ H2O [periplasm]
   Genes: WP_090411214.1 or WP_090413134.1 or WP_090415717.1 (can also be spontaneous)

28. H2s transport via diffusion (extracellular to periplasm)
   Hydrogen sulfide [extracellular space] ⇌ Hydrogen sulfide [periplasm]

29. Hydrogen transport via diffusion (extracellular to periplasm)
   H2 [extracellular space] ⇌ H2 [periplasm]
   Genes: WP_090413134.1 or WP_090415717.1

30. Proton transport via diffusion (extracellular to periplasm)
   H+ [extracellular space] ⇌ H+ [periplasm]
   Genes: WP_090413134.1 or WP_090415717.1

31. Hypoxanthine transport via diffusion (extracellular to periplasm)
   Hypoxanthine [extracellular space] ⇌ Hypoxanthine [periplasm]
   Genes: WP_090413134.1 or WP_090415717.1

32. L-isoleucine transport via diffusion (extracellular to periplasm)
   L-Isoleucine [extracellular space] ⇌ L-Isoleucine [periplasm]
   Genes: WP_090413134.1 or WP_090415717.1

33. Inositol transport via diffusion (extracellular to periplasm)
   Myo-Inositol [extracellular space] ⇌ Myo-Inositol [periplasm]

34. Potassium transport via diffusion (extracellular to periplasm)
   Potassium [extracellular space] ⇌ Potassium [periplasm]
   Genes: WP_090413134.1 or WP_090415717.1

35. L-leucine transport via diffusion (extracellular to periplasm)
   L-Leucine [extracellular space] ⇌ L-Leucine [periplasm]
   Genes: WP_090413134.1 or WP_090415717.1

36. Methanol transport via diffusion (extracellular to periplasm)
   Methanol [extracellular space] ⇌ Methanol [periplasm]
   Genes: WP_090413134.1 or WP_090415717.1

37. Magnesium (Mg+2) transport via diffusion (extracellular to periplasm)
   Magnesium [extracellular space] ⇌ Magnesium [periplasm]
   Genes: WP_090413134.1 or WP_090415717.1

38. Manganese (Mn+2) transport via diffusion (extracellular to periplasm)
   Mn2+ [extracellular space] ⇌ Mn2+ [periplasm]
   Genes: WP_090413134.1 or WP_090415717.1

39. Molybdate transport via diffusion (extracellular to periplasm)
   Molybdate [extracellular space] ⇌ Molybdate [periplasm]
   Genes: WP_090413134.1 or WP_090415717.1

40. Methanesulfonate transport via diffusion (extracellular to periplasm)
   Methanesulfonate [extracellular space] ⇌ Methanesulfonate [periplasm]
   Genes: WP_090413134.1 or WP_090415717.1

41. Sodium transport via diffusion (extracellular to periplasm)
   Sodium [extracellular space] ⇌ Sodium [periplasm]
   Genes: WP_090413134.1 or WP_090415717.1

42. Ammonia transport via diffusion (extracellular to periplasm)
   Ammonium [extracellular space] ⇌ Ammonium [periplasm]
   Genes: WP_090413134.1 or WP_090415717.1 (can also be spontaneous)

43. Nickel transport via diffusion (extracellular to periplasm)
   Nickel [extracellular space] ⇌ Nickel [periplasm]
   Genes: WP_090413134.1 or WP_090415717.1

44. Nitrite transport via diffusion (extracellular to periplasm)
   Nitrite [extracellular space] ⇌ Nitrite [periplasm]
   Genes: WP_090413134.1 or WP_090415717.1

45. Nitrate transport via diffusion (extracellular to periplasm)
   Nitrate [extracellular space] ⇌ Nitrate [periplasm]
   Genes: WP_090413134.1 or WP_090415717.1

46. Phosphate transport via diffusion (extracellular to periplasm)
   Phosphate [extracellular space] ⇌ Phosphate [periplasm]
   Genes: WP_090413134.1 or WP_090415717.1

47. L-Prolinylglycine transport via diffusion (extracellular to periplasm)
   L-Prolinylglycine [extracellular space] ⇌ L-Prolinylglycine [periplasm]

48. L-proline transport via diffusion (extracellular to periplasm)
   L-Proline [extracellular space] ⇌ L-Proline [periplasm]

49. Putrescine transport via diffusion (extracellular to periplasm)
   Putrescine [extracellular space] ⇌ Putrescine [periplasm]

50. Pyruvate transport via diffusion (extracellular to periplasm)
   Pyruvate [extracellular space] ⇌ Pyruvate [periplasm]
   Genes: WP_090413134.1 or WP_090415717.1

51. Sulfite transport via diffusion (extracellular to periplasm)
   Sulfite [extracellular space] ⇌ Sulfite [periplasm]
   Genes: WP_090413134.1 or WP_090415717.1

52. Sulfate transport via diffusion (extracellular to periplasm)
   Sulfate [extracellular space] ⇌ Sulfate [periplasm]
   Genes: WP_090413134.1 or WP_090415717.1

53. Thiosulfate transport via diffusion (extracellular to periplasm)
   Thiosulfate [extracellular space] ⇌ Thiosulfate [periplasm]
   Genes: WP_090413134.1 or WP_090415717.1

54. Urea transport via diffusion (extracellular to periplasm)
   Urea [extracellular space] ⇌ Urea [periplasm]
   Genes: WP_090415147.1

55. L-valine transport via diffusion (extracellular to periplasm)
   L-Valine [extracellular space] ⇌ L-Valine [periplasm]
   Genes: WP_090413134.1 or WP_090415717.1

56. Zinc (Zn+2) transport via diffusion (extracellular to periplasm)
   Zinc [extracellular space] ⇌ Zinc [periplasm]
   Genes: WP_090413134.1 or WP_090415717.1

Genes: WP_090413134.1, WP_090415717.1, WP_090411214.1, WP_090415147.1

Subsystem: Transport, Outer Membrane Porin